MapMan bin: Protein modification > lipidation > glycophosphatidylinositol (GPI) anchor addition > GPI pre-assembly > phosphoethanolamine transferase-II (PIG-F)
Species: Panicum hallii
Database: MapMan bin assignment (PLAZA 5.0)
Identifier: 18.3.4.1.7
Parent bin: Protein modification > lipidation > glycophosphatidylinositol (GPI) anchor addition > GPI pre-assembly

Genes assigned to this bin (1):
- Pahal.9G620500
